Glutathione biosynthesis in Histidinibacterium aquaticum

Class: Sulfur metabolism. Proteins placed by automatic annotation (unreviewed entries).

Sub-pathway: glutathione from L-cysteine and L-glutamate
Step 2 of 2: glutathione synthase (EC 6.3.2.3). Genes: gshB (F3S47_17950, A0A5J5GB75)
  gamma-L-glutamyl-L-cysteine + glycine + ATP = glutathione + ADP + phosphate + H(+) [RHEA:13557]
